Folate metabolism in Pseudobutyrivibrio ruminis AD2017
Subsystem of AGORA2 Pseudobutyrivibrio ruminis AD2017, a genome-scale metabolic model of Pseudobutyrivibrio ruminis AD2017, version 2.01. It holds 16 reactions and 12 genes.
Reactions are grouped by the subsystem they have in other AGORA2 strains.

1. 4-amino-4-deoxychorismate synthase (ADCS), EC 2.6.1.85
   chorismate + L-glutamine → 4-amino-4-deoxychorismate + L-glutamate  (cytoplasm)
   Genes: g.208698.CDS.136
   MetaNetX MNXR30623

2. dihydrofolate synthase (DHFS), EC 6.3.2.12
   ATP + Dihydropteroate + L-glutamate → ADP + 7,8-Dihydrofolate + H+ + phosphate  (cytoplasm)
   Genes: (g.208698.CDS.2465 or g.208698.CDS.1655) and (g.208698.CDS.1655 or g.208698.CDS.2465)
   MetaNetX MNXR32670

3. dihydrofolate reductase (DHFOR2), EC 1.5.1.3
   7,8-Dihydrofolate + NADP+ ⇌ Folate + NADPH  (cytoplasm)
   Genes: g.208698.CDS.1235
   MetaNetX MNXR2269

4. Dihydrofolate Reductase (DHFR), EC 1.5.1.3
   7,8-Dihydrofolate + H+ + NADPH ⇌ NADP+ + 5,6,7,8-Tetrahydrofolate  (cytoplasm)
   Genes: g.208698.CDS.1235
   Rhea 15012; KEGG R00939; MetaNetX MNXR97401

5. TetrahydrofolateL-glutamate gamma-ligase (ADP-forming) (FPGS_tm), EC 6.3.2.17
   ATP + L-glutamate + 5,6,7,8-Tetrahydrofolate → ADP + H+ + phosphate + Tetrahydrofolyl-[Glu](2)  (cytoplasm)
   Genes: (g.208698.CDS.1655 or g.208698.CDS.2465) and (g.208698.CDS.1655 or g.208698.CDS.2465)
   MetaNetX MNXR82872

6. Formate-Tetrahydrofolate Ligase (FTHFL), EC 6.3.2.17
   ATP + Formate + 5,6,7,8-Tetrahydrofolate → 10-Formyltetrahydrofolate + ADP + phosphate  (cytoplasm)
   Genes: g.208698.CDS.495
   MetaNetX MNXR2319

7. Folylpolyglutamate Synthetase (10Fthf) (FPGS7), EC 6.3.2.17
   10-Formyltetrahydrofolate + ATP + 4 L-glutamate → 10-formyltetrahydrofolate-[Glu](5) + ADP + 3 H2O + H+ + phosphate  (cytoplasm)
   Genes: (g.208698.CDS.2465 or g.208698.CDS.1655) and (g.208698.CDS.2465 or g.208698.CDS.1655)
   MetaNetX MNXR81305

8. Methenyltetrahydrofolate Cyclohydrolase (MTHFC), EC 3.5.4.9
   H2O + 5,10-Methenyltetrahydrofolate ⇌ 10-Formyltetrahydrofolate + H+  (cytoplasm)
   Genes: g.208698.CDS.495 or (g.208698.CDS.829 and g.208698.CDS.829)
   Rhea 23703; KEGG R01655; MetaNetX MNXR101748

9. Glutamate formiminotransferase (EC 2.1.2.5) @ Glutamate formyltransferase (GLUFORT)
   5-Formiminotetrahydrofolate + L-glutamate ⇌ N-Formimidoyl-L-glutamate + H+ + 5,6,7,8-Tetrahydrofolate  (cytoplasm)
   Genes: g.208698.CDS.819
   MetaNetX MNXR32839

10. Glycine Cleavage System (GLYCL), EC 2.1.2.10
   Glycine + NAD+ + 5,6,7,8-Tetrahydrofolate → CO2 + 5,10-Methylenetetrahydrofolate + NADH + Ammonium  (cytoplasm)
   Genes: g.208698.CDS.1950
   MetaNetX MNXR83036

11. methylenetetrahydrofolate reductase NADPH2 (METFR), EC 1.5.1.20
   5-Methyltetrahydrofolate + NADP+ ⇌ 2 H+ + 5,10-Methylenetetrahydrofolate + NADPH  (cytoplasm)
   Genes: g.208698.CDS.1051
   MetaNetX MNXR3645

12. Methylenetetrahydrofolate Dehydrogenase (NADP) (MTHFD), EC 1.5.1.5
   5,10-Methylenetetrahydrofolate + NADP+ ⇌ 5,10-Methenyltetrahydrofolate + NADPH  (cytoplasm)
   Genes: g.208698.CDS.829 and g.208698.CDS.829
   Rhea 22815; KEGG R01220; MetaNetX MNXR101749

13. aminomethyltransferase (FOMETR)
   5-formyltetrahydrofolate(2-) + H+ ⇌ H2O + 5,10-Methenyltetrahydrofolate  (cytoplasm)
   Genes: g.208698.CDS.1950
   MetaNetX MNXR2272

14. Formiminotetrahydrofolate Cyclodeaminase (Ec 4.3.1.4) (FORTHFC), EC 3.2.1.18
   5-Formiminotetrahydrofolate + 2 H+ ⇌ 5,10-Methenyltetrahydrofolate + Ammonium  (cytoplasm)
   Genes: g.208698.CDS.720
   MetaNetX MNXR82885

15. Meso-diaminopimelate D-dehydrogenase (DAPMDH), EC 1.4.1.16
   meso-2,6-Diaminoheptanedioate + H2O + NADP+ ⇌ H+ + L-2-Amino-6-oxopimelate + NADPH + Ammonium  (cytoplasm)
   Genes: g.208698.CDS.112
   MetaNetX MNXR93769

16. 5-Formethyltetrahydrofolate Cyclo-Ligase (FTHFCL), EC 6.3.3.2
   5-formyltetrahydrofolate(2-) + ATP → ADP + 5,10-Methenyltetrahydrofolate + phosphate  (cytoplasm)
   Genes: g.208698.CDS.100
   Rhea 10491; KEGG R02301; MetaNetX MNXR99668